GMP biosynthesis in Thermanaerothrix daxensis

Class: Purine metabolism. Proteins placed by automatic annotation (unreviewed entries).

Sub-pathway: GMP from XMP (L-Gln route)
Step 1 of 1: GMP synthase (glutamine-hydrolyzing) (EC 6.3.5.2). Genes: guaA (SE15_09940, A0A0P6YJA2)
  XMP + L-glutamine + ATP + H2O = GMP + L-glutamate + AMP + diphosphate + 2 H(+) [RHEA:11680]
